Organism: Nitrospirillum iridis. Proteins placed by automatic annotation (unreviewed entries).

Sub-pathway: CMP-3-deoxy-D-manno-octulosonate from 3-deoxy-D-manno-octulosonate and CTP
Step 1 of 1: 3-deoxy-manno-octulosonate cytidylyltransferase (EC 2.7.7.38). Genes: kdsB (FHS74_003002, A0A7X0AYF1)
  3-deoxy-alpha-D-manno-oct-2-ulosonate + CTP = CMP-3-deoxy-beta-D-manno-octulosonate + diphosphate [RHEA:23448]

Pathway: CMP-3-deoxy-D-manno-octulosonate biosynthesis (nucleotide-sugar biosynthesis) in Nitrospirillum iridis.
